A KEGG organism pathway
Organism: Pectobacterium parvum (Prokaryotes > Bacteria > Enterobacteria > Pectobacterium)
Derived from the reference map by orthology, which does not show that the pathway is active here.

## Reaction sequence 1 (genes listed for only part of it)
1) GTP => Formamidopyrimidine nucleoside triphosphate. GTP + H2O <=> Formamidopyrimidine nucleoside triphosphate (R00428, EC 3.5.4.16). Catalysed by GTP cyclohydrolase IA: folE (LOZ86_12985).
2) Formamidopyrimidine nucleoside triphosphate => 2,5-Diaminopyrimidine nucleoside triphosphate. Formamidopyrimidine nucleoside triphosphate + H2O <=> 2,5-Diaminopyrimidine nucleoside triphosphate + Formate (R05046, EC 3.5.4.16). Catalysed by GTP cyclohydrolase IA: folE.
3) 2,5-Diaminopyrimidine nucleoside triphosphate <=> 2,5-Diamino-6-(5'-triphosphoryl-3',4'-trihydroxy-2'-oxopentyl)-amino-4-oxopyrimidine (R05048, EC 3.5.4.16). Catalysed by GTP cyclohydrolase IA: folE.
4) 2,5-Diamino-6-(5'-triphosphoryl-3',4'-trihydroxy-2'-oxopentyl)-amino-4-oxopyrimidine => 7,8-Dihydroneopterin 3'-triphosphate. 7,8-Dihydroneopterin 3'-triphosphate + H2O <=> 2,5-Diamino-6-(5'-triphosphoryl-3',4'-trihydroxy-2'-oxopentyl)-amino-4-oxopyrimidine (R04639, EC 3.5.4.16). Catalysed by GTP cyclohydrolase IA: folE.
5) 7,8-Dihydroneopterin 3'-triphosphate => Dihydroneopterin phosphate. 7,8-Dihydroneopterin 3'-triphosphate + H2O <=> Dihydroneopterin phosphate + Diphosphate (R04638, EC 3.6.1.67). Catalysed by dihydroneopterin triphosphate diphosphatase: nudB (LOZ86_09350).
6) Dihydroneopterin phosphate => 7,8-Dihydroneopterin. Reaction R04621. No gene is listed for this step.
- Alternative to steps 5-6: 7,8-Dihydroneopterin 3'-triphosphate => 7,8-Dihydroneopterin. 7,8-Dihydroneopterin 3'-triphosphate + 3 H2O <=> 7,8-Dihydroneopterin + 3 Orthophosphate (R04620, EC 3.1.3.1). Catalysed by alkaline phosphatase: LOZ86_02730.
7) 7,8-Dihydroneopterin => 6-(Hydroxymethyl)-7,8-dihydropterin. 7,8-Dihydroneopterin <=> Glycolaldehyde + 6-(Hydroxymethyl)-7,8-dihydropterin (R03504, EC 4.1.2.25). Catalysed by 7,8-dihydroneopterin aldolase/epimerase/oxygenase: folB (LOZ86_04820).
8) 6-(Hydroxymethyl)-7,8-dihydropterin => 6-Hydroxymethyl-7,8-dihydropterin diphosphate. ATP + 6-(Hydroxymethyl)-7,8-dihydropterin <=> AMP + 6-Hydroxymethyl-7,8-dihydropterin diphosphate (R03503, EC 2.7.6.3). Catalysed by 2-amino-4-hydroxy-6-hydroxymethyldihydropteridine diphosphokinase: folK (LOZ86_05830).
9) From the product of step 7: 6-(Hydroxymethyl)-7,8-dihydropterin => Dihydropteroate. 6-(Hydroxymethyl)-7,8-dihydropterin + 4-Aminobenzoate <=> Dihydropteroate + H2O (R03066, EC 2.5.1.15). Catalysed by dihydropteroate synthase: folP (LOZ86_04080).
10) From the product of step 8: 6-Hydroxymethyl-7,8-dihydropterin diphosphate => Dihydropteroate. 6-Hydroxymethyl-7,8-dihydropterin diphosphate + 4-Aminobenzoate <=> Diphosphate + Dihydropteroate (R03067, EC 2.5.1.15). Catalysed by dihydropteroate synthase: folP.
11) Dihydropteroate => Dihydrofolate. ATP + Dihydropteroate + L-Glutamate <=> ADP + Orthophosphate + Dihydrofolate (R02237, EC 6.3.2.12, 6.3.2.17). Catalysed by dihydrofolate synthase / folylpolyglutamate synthase: folC (LOZ86_07575).
12) Dihydrofolate <=> Tetrahydrofolate. Tetrahydrofolate + NAD+ <=> Dihydrofolate + NADH + H+ (R00936, EC 1.5.1.3). Catalysed by dihydrofolate reductase: folA (LOZ86_18360); dihydromonapterin reductase / dihydrofolate reductase: folM (LOZ86_11400). Alternatively: Tetrahydrofolate + NADP+ <=> Dihydrofolate + NADPH + H+ (R00939, EC 1.5.1.3). Catalysed by dihydrofolate reductase: folA; dihydromonapterin reductase / dihydrofolate reductase: folM.

## Reaction sequence 2
1) GTP => Formamidopyrimidine nucleoside triphosphate. Reaction R00428 (folE), as in step 1 of reaction sequence 1.
2) Formamidopyrimidine nucleoside triphosphate => 2,5-Diaminopyrimidine nucleoside triphosphate. Reaction R05046 (folE), as in step 2 of reaction sequence 1.
3) 2,5-Diaminopyrimidine nucleoside triphosphate => 2,5-Diamino-6-(5'-triphosphoryl-3',4'-trihydroxy-2'-oxopentyl)-amino-4-oxopyrimidine. Reaction R05048 (folE), as in step 3 of reaction sequence 1.
4) 2,5-Diamino-6-(5'-triphosphoryl-3',4'-trihydroxy-2'-oxopentyl)-amino-4-oxopyrimidine => 7,8-Dihydroneopterin 3'-triphosphate. Reaction R04639 (folE), as in step 4 of reaction sequence 1.
5) 7,8-Dihydroneopterin 3'-triphosphate => 6-Carboxy-5,6,7,8-tetrahydropterin. 7,8-Dihydroneopterin 3'-triphosphate + H2O <=> 6-Carboxy-5,6,7,8-tetrahydropterin + Acetaldehyde + Triphosphate (R09959, EC 4.1.2.50). Catalysed by 6-pyruvoyltetrahydropterin/6-carboxytetrahydropterin synthase: queD (LOZ86_05525).
6) 6-Carboxy-5,6,7,8-tetrahydropterin => 7-Carboxy-7-carbaguanine. 6-Carboxy-5,6,7,8-tetrahydropterin <=> 7-Carboxy-7-carbaguanine + Ammonia (R10002, EC 4.3.99.3). Catalysed by 7-carboxy-7-deazaguanine synthase: queE (LOZ86_05520).
7) 7-Carboxy-7-carbaguanine => 7-Cyano-7-carbaguanine. 2 ATP + Ammonia + 7-Carboxy-7-carbaguanine <=> 2 AMP + 2 Diphosphate + 7-Cyano-7-carbaguanine (R09978, EC 6.3.4.20). Catalysed by 7-cyano-7-deazaguanine synthase: queC (LOZ86_15565).
8) 7-Cyano-7-carbaguanine => 7-Aminomethyl-7-carbaguanine. 7-Aminomethyl-7-carbaguanine + 2 NADP+ <=> 7-Cyano-7-carbaguanine + 2 NADPH + 2 H+ (R07605, EC 1.7.1.13). Catalysed by 7-cyano-7-deazaguanine reductase: queF (LOZ86_16965).

## Reaction sequence 3
1) GTP => (8S)-3',8-Cyclo-7,8-dihydroguanosine 5'-triphosphate. GTP + S-Adenosyl-L-methionine + Reduced acceptor <=> (8S)-3',8-Cyclo-7,8-dihydroguanosine 5'-triphosphate + 5'-Deoxyadenosine + L-Methionine + Acceptor (R09394, EC 4.1.99.22). Catalysed by GTP 3',8-cyclase: moaA (LOZ86_13885).
2) (8S)-3',8-Cyclo-7,8-dihydroguanosine 5'-triphosphate => Precursor Z. (8S)-3',8-Cyclo-7,8-dihydroguanosine 5'-triphosphate + H2O <=> Precursor Z + Diphosphate (R11372, EC 4.6.1.17). Catalysed by cyclic pyranopterin monophosphate synthase: moaC (LOZ86_13875).
3) Precursor Z => Molybdopterin. Precursor Z + 2 Thiocarboxy-[sulfur-carrier protein] <=> Molybdopterin + 2 Sulfur-carrier protein (R09395, EC 2.8.1.12). Catalysed by molybdopterin synthase catalytic subunit: moaE (LOZ86_13865).
4) Molybdopterin => Adenylated molybdopterin. ATP + Molybdopterin <=> Diphosphate + Adenylated molybdopterin (R09726, EC 2.7.7.75). Catalysed by molybdopterin adenylyltransferase: moaB (LOZ86_13880); molybdopterin adenylyltransferase: mog (LOZ86_18495).
5) Adenylated molybdopterin => Molybdoenzyme molybdenum cofactor. Adenylated molybdopterin + Molybdate <=> Molybdoenzyme molybdenum cofactor + AMP + H2O (R09735, EC 2.10.1.1). Catalysed by molybdopterin molybdotransferase: moeA (LOZ86_08455).

## Further reactions
- GTP => 2,5-Diamino-6-(5-phospho-D-ribosylamino)pyrimidin-4(3H)-one. GTP + 4 H2O <=> Formate + 2,5-Diamino-6-(5-phospho-D-ribosylamino)pyrimidin-4(3H)-one + 2 Orthophosphate (R00425, EC 3.5.4.25). Catalysed by GTP cyclohydrolase II: ribA (LOZ86_11930).
- 7,8-Dihydroneopterin 3'-triphosphate => 6-Pyruvoyltetrahydropterin. 7,8-Dihydroneopterin 3'-triphosphate <=> 6-Pyruvoyltetrahydropterin + Triphosphate (R04286, EC 4.2.3.12). Catalysed by 6-pyruvoyltetrahydropterin/6-carboxytetrahydropterin synthase: queD.
- 7,8-Dihydroneopterin 3'-triphosphate <=> 7,8-Dihydromonapterin 3'-triphosphate (R11082, EC 5.1.99.7). Catalysed by D-erythro-7,8-dihydroneopterin triphosphate epimerase: folX (LOZ86_07625).
- 7,8-Dihydroneopterin => 7,8-Dihydroxanthopterin. 7,8-Dihydroneopterin + Oxygen <=> 7,8-Dihydroxanthopterin + Formate + Glycolaldehyde (R11037, EC 1.13.11.81). Catalysed by 7,8-dihydroneopterin aldolase/epimerase/oxygenase: folB.
- 7,8-Dihydroneopterin <=> 7,8-Dihydromonapterin (R11073, EC 5.1.99.8). Catalysed by 7,8-dihydroneopterin aldolase/epimerase/oxygenase: folB.
- 7,8-Dihydromonapterin => 5,6,7,8-Tetrahydromonapterin. 5,6,7,8-Tetrahydromonapterin + NADP+ <=> 7,8-Dihydromonapterin + NADPH + H+ (R11019, EC 1.5.1.50). Catalysed by dihydromonapterin reductase / dihydrofolate reductase: folM.
- 4-(beta-D-Ribofuranosyl)aniline 5'-phosphate + 6-Hydroxymethyl-7,8-dihydropterin diphosphate => N-[(7,8-Dihydropterin-6-yl)methyl]-4-(beta-D-ribofuranosyl)aniline 5'-phosphate. 6-Hydroxymethyl-7,8-dihydropterin diphosphate + 4-(beta-D-Ribofuranosyl)aniline 5'-phosphate <=> N-[(7,8-Dihydropterin-6-yl)methyl]-4-(beta-D-ribofuranosyl)aniline 5'-phosphate + Diphosphate (R10339, EC 2.5.1.105). Catalysed by 7,8-dihydropterin-6-yl-methyl-4-(beta-D-ribofuranosyl)aminobenzene 5'-phosphate synthase: LOZ86_02630.
- Dihydrofolate <=> Folate. Dihydrofolate + NAD+ <=> Folate + NADH + H+ (R02235, EC 1.5.1.3). Catalysed by dihydrofolate reductase: folA.
- Folate => Tetrahydrofolate. Tetrahydrofolate + 2 NAD+ <=> Folate + 2 NADH + 2 H+ (R00937, EC 1.5.1.3). Catalysed by dihydrofolate reductase: folA.
- Tetrahydrofolate <=> THF-L-glutamate. ATP + Tetrahydrofolate + L-Glutamate <=> ADP + Orthophosphate + THF-L-glutamate (R00942, EC 6.3.2.17). Catalysed by dihydrofolate synthase / folylpolyglutamate synthase: folC.
- Folate => Tetrahydrofolate. Tetrahydrofolate + 2 NADP+ <=> Folate + 2 NADPH + 2 H+ (R00940, EC 1.5.1.3). Catalysed by dihydrofolate reductase: folA.
- Dihydrofolate <=> Folate. Dihydrofolate + NADP+ <=> Folate + NADPH + H+ (R02236, EC 1.5.1.3). Catalysed by dihydrofolate reductase: folA.
- 7,8-Dihydrobiopterin => Tetrahydrobiopterin. Tetrahydrobiopterin + NADP+ <=> 7,8-Dihydrobiopterin + NADPH + H+ (R11765, EC 1.5.1.3). Catalysed by dihydrofolate reductase: folA.
- Molybdoenzyme molybdenum cofactor => Guanylyl molybdenum cofactor. Molybdoenzyme molybdenum cofactor + GTP <=> Guanylyl molybdenum cofactor + Diphosphate (R11581, EC 2.7.7.77). Catalysed by molybdenum cofactor guanylyltransferase: mobA (LOZ86_00810).
- Chorismate => 4-Amino-4-deoxychorismate. Chorismate + L-Glutamine <=> 4-Amino-4-deoxychorismate + L-Glutamate (R01716, EC 2.6.1.85). Catalysed by para-aminobenzoate synthetase component II: LOZ86_03090; para-aminobenzoate synthetase component I: pabB (LOZ86_09745).
- 4-Amino-4-deoxychorismate => 4-Aminobenzoate. 4-Amino-4-deoxychorismate <=> 4-Aminobenzoate + Pyruvate (R05553, EC 4.1.3.38). Catalysed by 4-amino-4-deoxychorismate lyase: pabC (LOZ86_09080).
- THF-polyglutamate <=> THF-polyglutamate. ATP + THF-polyglutamate(n) + L-Glutamate <=> ADP + Orthophosphate + THF-polyglutamate(n+1) (R04241, EC 6.3.2.17). Catalysed by dihydrofolate synthase / folylpolyglutamate synthase: folC.

## Compounds on the reference map, across all species
GTP; Tetrahydrofolate; 5-Phospho-alpha-D-ribose 1-diphosphate; 4-Hydroxybenzoate; Chorismate; Glycolaldehyde; Dihydrobiopterin; Tetrahydrobiopterin; Dihydrofolate; Folate; 4-Aminobenzoate; Sepiapterin; Dihydropteroate; 5,6,7,8-Tetrahydromethanopterin; 6-(Hydroxymethyl)-7,8-dihydropterin; 2,5-Diamino-6-(5-phospho-D-ribosylamino)pyrimidin-4(3H)-one; Pyrimidodiazepine; 7,8-Dihydrobiopterin; THF-polyglutamate; 6-Pyruvoyltetrahydropterin; 6-Lactoyl-5,6,7,8-tetrahydropterin; 6-Hydroxymethyl-7,8-dihydropterin diphosphate; 7,8-Dihydroneopterin; 7,8-Dihydroneopterin 3'-triphosphate; Formamidopyrimidine nucleoside triphosphate; 2,5-Diaminopyrimidine nucleoside triphosphate; Molybdopterin; Dihydroneopterin phosphate; Neopterin; 7,8-Dihydromethanopterin; 2,5-Diamino-6-(5'-triphosphoryl-3',4'-trihydroxy-2'-oxopentyl)-amino-4-oxopyrimidine; Biopterin; THF-L-glutamate; 4-Amino-4-deoxychorismate; 4a-Hydroxytetrahydrobiopterin; 7-Cyano-7-carbaguanine; 7-Aminomethyl-7-carbaguanine; Molybdoenzyme molybdenum cofactor; Precursor Z; Tetrahydrosarcinapterin; Adenylated molybdopterin; Guanylyl molybdenum cofactor; 6-Carboxy-5,6,7,8-tetrahydropterin; 7-Carboxy-7-carbaguanine; L-threo-Tetrahydrobiopterin; 4-(beta-D-Ribofuranosyl)aniline 5'-phosphate; N-[(7,8-Dihydropterin-6-yl)methyl]-4-(beta-D-ribofuranosyl)aniline 5'-phosphate; 7,8-Dihydroneopterin 2'-phosphate; 7,8-Dihydroneopterin 2',3'-cyclic phosphate; 5,6,7,8-Tetrahydromonapterin; 7,8-Dihydromonapterin; 7,8-Dihydroxanthopterin; 7,8-Dihydromonapterin 3'-triphosphate; 4-(beta-D-Ribofuranosyl)phenol 5'-phosphate; (8S)-3',8-Cyclo-7,8-dihydroguanosine 5'-triphosphate; Cytidylyl molybdenum cofactor; Thio-molybdenum cofactor; 6-(1'-Hydroxy-2'-oxopropyl)-tetrahydropterin

Name of this pathway: Folate biosynthesis - Pectobacterium parvum
KEGG pathway ppav00790
Class: Metabolism > Metabolism of cofactors and vitamins

## Modules complete in this genome
- Tetrahydrofolate biosynthesis, GTP => THF (M00126)
- Molybdenum cofactor biosynthesis, GTP => molybdenum cofactor (M00880)
- PreQ1 biosynthesis, GTP => 7-Aminomethyl-7-deazaguanine (M00988)

## Related pathways
- Purine metabolism; Benzoate degradation; Phenylalanine, tyrosine and tryptophan biosynthesis; One carbon pool by folate; Methane metabolism
